Protein biosynthesis > mRNA quality control > Exon Junction complex (EJC) > core components > component Y14
Davidia involucrata, MapMan bin assignment (PLAZA 5.0)

Identifier: 17.3.1.1.3
Parent bin: Protein biosynthesis > mRNA quality control > Exon Junction complex (EJC) > core components

Genes assigned to this bin (3):
- Dinv39631
- Dinv36234
- Dinv22160
